MapMan bin: Lipid metabolism > phytosterol biosynthesis > phytosterol glycosylation
Species: Physcomitrium patens
Database: MapMan bin assignment (PLAZA 5.0)
Identifier: 5.5.3
Parent bin: Lipid metabolism > phytosterol biosynthesis
Child terms with annotated genes: Lipid metabolism > phytosterol biosynthesis > phytosterol glycosylation > UDP-glucose:sterol glucosyltransferase (5)

Lipid metabolism > phytosterol biosynthesis > phytosterol glycosylation > UDP-glucose:sterol glucosyltransferase (5):
LOC112275551, LOC112277640, LOC112281856, LOC112286603, LOC112287597
